Organism: Hyphomonas chukchiensis. Proteins placed by automatic annotation (unreviewed entries).

Sub-pathway: thiamine phosphate from 4-amino-2-methyl-5-diphosphomethylpyrimidine and 4-methyl-5-(2-phosphoethyl)-thiazole
Step 1 of 1: thiamine phosphate synthase (EC 2.5.1.3). Genes: thiE (HY30_02145, A0A062UPC7)
  4-methyl-5-(2-phosphooxyethyl)-thiazole + 4-amino-2-methyl-5-(diphosphooxymethyl)pyrimidine + H(+) = thiamine phosphate + diphosphate [RHEA:22328]
  2-(2-carboxy-4-methylthiazol-5-yl)ethyl phosphate + 4-amino-2-methyl-5-(diphosphooxymethyl)pyrimidine + 2 H(+) = thiamine phosphate + CO2 + diphosphate [RHEA:47848]
  2-[(2R,5Z)-2-carboxy-4-methylthiazol-5(2H)-ylidene]ethyl phosphate + 4-amino-2-methyl-5-(diphosphooxymethyl)pyrimidine + 2 H(+) = thiamine phosphate + CO2 + diphosphate [RHEA:47844]

Sub-pathway: thiamine diphosphate from thiamine phosphate
Step 1 of 1: thiamine-phosphate kinase (EC 2.7.4.16). Genes: thiL (HY30_12825, A0A062UKP0)
  thiamine phosphate + ATP = thiamine diphosphate + ADP [RHEA:15913]

Not placed at a step:
Member: phosphomethylpyrimidine synthase (EC 4.1.99.17). Genes: thiC (HY30_05290, A0A062UB60)
  5-amino-1-(5-phospho-beta-D-ribosyl)imidazole + S-adenosyl-L-methionine = 4-amino-2-methyl-5-(phosphooxymethyl)pyrimidine + CO + 5'-deoxyadenosine + formate + L-methionine + 3 H(+) [RHEA:24840]
Member: thiazole synthase (EC 2.8.1.10). Genes: thiG (HY30_16735, A0A062UHN8)
  [ThiS sulfur-carrier protein]-C-terminal-Gly-aminoethanethioate + 2-iminoacetate + 1-deoxy-D-xylulose 5-phosphate = [ThiS sulfur-carrier protein]-C-terminal Gly-Gly + 2-[(2R,5Z)-2-carboxy-4-methylthiazol-5(2H)-ylidene]ethyl phosphate + 2 H2O + H(+) [RHEA:26297]
Other members. Genes: HY30_02515 (A0A062UTX6)

Pathway: thiamine diphosphate biosynthesis (cofactor biosynthesis) in Hyphomonas chukchiensis.
